superpathway of pantothenate and coenzymeA biosynthesis

Organism: Quercus suber
Source: CorkoakCyc enzyme list, placed on PMN pathways by enzyme name (computationally predicted pathway/genome database)

Reaction steps:
[phosphopantothenate biosynthesis I]
1. a 5,10-methylenetetrahydrofolate + 3-methyl-2-oxobutanoate + H2O => 2-dehydropantoate + a tetrahydrofolate (EC 2.1.2.11; 3-CH3-2-OXOBUTANOATE-OH-CH3-XFER-RXN)
   enzyme: 3-methyl-2-oxobutanoate hydroxymethyltransferase, encoded by LOC112028813, LOC111983705, LOC112013511
2. 2-dehydropantoate + NADPH + H+ => (R)-pantoate + NADP+ (EC 1.1.1.169; 2-DEHYDROPANTOATE-REDUCT-RXN)
   enzyme: 2-dehydropantoate 2-reductase, encoded by LOC111989864, LOC111989916, LOC111990003, LOC112026810, LOC112028107, LOC112028635, LOC111998349, LOC111998499, LOC112000610, LOC112000628
3. β-alanine + (R)-pantoate + ATP => H+ + (R)-pantothenate + diphosphate + AMP (EC 6.3.2.1; PANTOATE-BETA-ALANINE-LIG-RXN)
   enzyme: pantothenate synthetase, encoded by LOC111995382, LOC111995383, LOC112035077, LOC111988139
4. (R)-pantothenate + ATP => H+ + (R)-4'-phosphopantothenate + ADP (EC 2.7.1.33; PANTOTHENATE-KIN-RXN)
   enzyme: pantothenate kinase, encoded by LOC112040755, LOC112022020, LOC112029180, LOC111996454, LOC112010852, LOC112035127, LOC112036921
[coenzyme A biosynthesis I (prokaryotic)]
5. (R)-4'-phosphopantothenate + L-cysteine + CTP => (R)-4'-phosphopantothenoyl-L-cysteine + diphosphate + CMP + H+ (EC 6.3.2.5; P-PANTOCYSLIG-RXN)
   enzyme: phosphopantothenoylcysteine synthetase, encoded by LOC112023230, LOC112033206
6. H+ + (R)-4'-phosphopantothenoyl-L-cysteine => 4'-phosphopantetheine + CO2 (EC 4.1.1.36; P-PANTOCYSDECARB-RXN)
   enzyme: 4'-phosphopantothenoylcysteine decarboxylase, encoded by LOC111992873, LOC112007123, LOC112011279, LOC111987910, LOC112015197
7. H+ + 4'-phosphopantetheine + ATP => 3'-dephospho-CoA + diphosphate (EC 2.7.7.3; PANTEPADENYLYLTRAN-RXN)
   enzyme: pantetheine-phosphate adenylyltransferase, encoded by LOC111991368, LOC111984177
8. 3'-dephospho-CoA + ATP => coenzyme A + ADP + H+ (EC 2.7.1.24; DEPHOSPHOCOAKIN-RXN)
   enzyme: dephospho-CoA kinase, encoded by LOC112020447, LOC111995010, LOC111983729, LOC112033570

Genes (37): LOC112028813, LOC111983705, LOC112013511, LOC111989864, LOC111989916, LOC111990003, LOC112026810, LOC112028107, LOC112028635, LOC111998349, LOC111998499, LOC112000610, LOC112000628, LOC111995382, LOC111995383, LOC112035077, LOC111988139, LOC112040755, LOC112022020, LOC112029180, LOC111996454, LOC112010852, LOC112035127, LOC112036921, LOC112023230, LOC112033206, LOC111992873, LOC112007123, LOC112011279, LOC111987910, LOC112015197, LOC111991368, LOC111984177, LOC112020447, LOC111995010, LOC111983729, LOC112033570

Identifier: PWY-4221ARA
Pathway class: Coenzyme A Biosynthesis
Sub-pathways: coenzyme A biosynthesis I (prokaryotic)
Evidence in the reference record: experimental
References: PMID 12860978, 12614618, 16415216

Summary (from the reference record of this pathway):
General background: Pantothenate (vitamin B5) is the universal precursor for the synthesis of the 4'-phosphopantetheine moiety of coenzyme A and acyl carrier protein. Only plants and microorganisms can synthesize pantothenate de novo. In contrast to the bacterial biosynthesis of pantothenate (phosphopantothenate biosynthesis I), plant pathways for pantothenate formation are incomplete. Coenzyme A (CoA), derived from pantothenate is a cofactor of ubiquitous occurrence in plants, bacteria and animals needed in a large number of enzymatic reactions central to intermediary metabolism, including the oxidation of fatty acids, carbohydrates, and amino acids. About the pathway: Feeding studies in Pisum sativum leaf discs support the existence of a similar biosynthesis pathway of pantothenate via pantoate: when fed with [14C]valine, the radiolabel was incorporated into α-oxoisovalerate, oxopantoate and pantoate. The last enzyme of the pathway: pantothenate synthetase catalyzes the formation of pantothenate from pantoate and β-alanine. The origin of plant β-alanine is uncertain but appears to be different from that of bacteria which synthesize it from L-aspartate. Instead plants seem to produce β-alanine from a variety of other sources, like polyamines, uracil and propionate (for one example, see β-alanine biosynthesis II) [PMID 16042590, 17932772]. The biosynthesis of CoA is carried out from pantothenate in five enzymatic steps. All of the enzymes involved have been recently identified in Arabidopsis thaliana and the metabolic sequence confirmed in vitro by combining the recombinant enzymes [PMID 12860978]. Pantothenate kinase, the enzyme catalyzing the first step, phosphorylates 4'-phosphopantothenate to 4'-phosphopantothenate followed by the addition of cysteine resulting in the formation of (R)-4'-phospho-N-pantothenoylcysteine (PPC). PPC is decarboxylated in the next reaction to 4'-phosphopantetheine and then in two successive reactions converted to CoA by the enzymatic action of 4'-phosphopantetheine adenylyltransferase and dephospho-CoA kinase [PMID 12860978] [PMID 12614618]. The reactions in the biosynthetic route towards CoA parallel the reaction sequence obtained in bacteria but differ regarding the functionality of the involved enzymes. In plants every step is catalyzed by single monofunctional enzymes, whereas in bacteria and mammals bifunctional enzymes are employed [PMID 16415216].
